One subsystem of AGORA2 Lachnospiraceae nov ERR1203952, a genome-scale metabolic model of Lachnospiraceae nov ERR1203952, version 2.01: 11 reactions and 12 genes.
Reactions are grouped by the subsystem they have in other AGORA2 strains.

1. ATP phosphoribosyltransferase, EC 2.4.2.17
   ATP + 5-Phospho-alpha-D-ribose 1-diphosphate => Diphosphate + 1-(5-Phosphoribosyl)-ATP  (cytoplasm)
   Genes: ERR1203952.contigs.RAST.CDS.1922 or (unknown gene and ERR1203952.contigs.RAST.CDS.1923)

2. phosphoribosyl-ATP pyrophosphatase, EC 3.6.1.31
   H2O + 1-(5-Phosphoribosyl)-ATP => H+ + Diphosphate + 1-(5-Phosphoribosyl)-AMP  (cytoplasm)
   Genes: ERR1203952.contigs.RAST.CDS.1919 and ERR1203952.contigs.RAST.CDS.1919

3. phosphoribosyl-AMP cyclohydrolase, EC 3.5.4.19
   H2O + 1-(5-Phosphoribosyl)-AMP => 1-(5-Phosphoribosyl)-5-[(5-phosphoribosylamino)methylideneamino]imidazole-4-carboxamide  (cytoplasm)
   Genes: ERR1203952.contigs.RAST.CDS.1919 and ERR1203952.contigs.RAST.CDS.1919

4. 1-(5-phosphoribosyl)-5-[(5-phosphoribosylamino)methylideneamino)imidazole-4-carboxamide isomerase, EC 5.3.1.16
   1-(5-Phosphoribosyl)-5-[(5-phosphoribosylamino)methylideneamino]imidazole-4-carboxamide <=> 5-[(5-phospho-1-deoxyribulos-1-ylamino)methylideneamino]-1-(5-phosphoribosyl)imidazole-4-carboxamide  (cytoplasm)
   Genes: ERR1203952.contigs.RAST.CDS.1919 or ERR1203952.contigs.RAST.CDS.966

5. Imidazole-glycerol-3-phosphate synthase, EC 2.4.2.-
   L-glutamine + 5-[(5-phospho-1-deoxyribulos-1-ylamino)methylideneamino]-1-(5-phosphoribosyl)imidazole-4-carboxamide => 5-Amino-1-(5-Phospho-D-ribosyl)imidazole-4-carboxamide + D-erythro-1-(Imidazol-4-yl)glycerol 3-phosphate + L-glutamate + H+  (cytoplasm)
   Genes: ERR1203952.contigs.RAST.CDS.361 and ERR1203952.contigs.RAST.CDS.360

6. imidazoleglycerol-phosphate dehydratase, EC 4.2.1.19
   D-erythro-1-(Imidazol-4-yl)glycerol 3-phosphate => H2O + 3-(Imidazol-4-yl)-2-oxopropyl phosphate  (cytoplasm)
   Genes: ERR1203952.contigs.RAST.CDS.1920

7. Histidinol-phosphate aminotransferase (EC 2.6.1.9)
   2-Oxoglutarate + L-Histidinol phosphate <=> L-glutamate + 3-(Imidazol-4-yl)-2-oxopropyl phosphate  (cytoplasm)
   Genes: unknown gene and ERR1203952.contigs.RAST.CDS.1765

8. histidinol-phosphatase, EC 3.1.3.15
   H2O + L-Histidinol phosphate => L-Histidinol + phosphate  (cytoplasm)
   Genes: ERR1203952.contigs.RAST.CDS.3343

9. L-histidinol:NAD+ oxidoreductase
   L-Histidinol + NAD+ <=> H+ + L-Histidinal + NADH  (cytoplasm)
   Genes: ERR1203952.contigs.RAST.CDS.1921

10. L-histidinal:NAD+ oxidoreductase
   H2O + L-Histidinal + NAD+ => 2 H+ + L-histidine + NADH  (cytoplasm)
   Genes: ERR1203952.contigs.RAST.CDS.1921

11. Imidazole Acetaldeyde Dehydrogenase, EC 1.2.1.3
   H2O + imidazole-4-acetaldehyde + NAD+ => 2 H+ + imidazol-4-ylacetate + NADH  (cytoplasm)
   Genes: ERR1203952.contigs.RAST.CDS.3273 or ERR1203952.contigs.RAST.CDS.2709

Genes: ERR1203952.contigs.RAST.CDS.1922, ERR1203952.contigs.RAST.CDS.1923, ERR1203952.contigs.RAST.CDS.1921, ERR1203952.contigs.RAST.CDS.3343, ERR1203952.contigs.RAST.CDS.1765, ERR1203952.contigs.RAST.CDS.361, ERR1203952.contigs.RAST.CDS.360, ERR1203952.contigs.RAST.CDS.1920, ERR1203952.contigs.RAST.CDS.3273, ERR1203952.contigs.RAST.CDS.2709, ERR1203952.contigs.RAST.CDS.1919, ERR1203952.contigs.RAST.CDS.966

Subsystem: Histidine metabolism